# Escherichia coli 14EC047

Carbohydrate-active enzymes of this genome, by CAZy family (locus or protein name [GenBank protein]).
Taxonomy ID: 562
Lineage: cellular organisms; Bacteria; Pseudomonadati; Pseudomonadota; Gammaproteobacteria; Enterobacterales; Enterobacteriaceae; Escherichia
Glycoside Hydrolases (GH) in 49 proteins; GlycosylTransferases (GT) in 42 proteins; Carbohydrate Esterases (CE) in 4 proteins; Carbohydrate-Binding Modules (CBM) in 8 proteins

GH1 (4): CR540_26805 [AUJ93544.1]; CR540_13325 [AUJ91246.1]; CR540_05875 [AUJ93611.1]; CR540_04840 [AUJ89809.1]
GH2 (3): CR540_03630 [AUJ89602.1]; CR540_21170 (LacZ) [AUJ92598.1]; CR540_14070 [AUJ91367.1]
GH3 (2): CR540_16835 [AUJ91833.1]; CR540_09240 [AUJ90573.1]
GH4 (2): CR540_00120 (fragment) [AUJ88989.1]; CR540_14720 [AUJ91483.1]
GH8 (1): CR540_01020 [AUJ89146.1]
GH13 (4): CR540_16130 [AUJ91724.1]; CR540_23740 (TreC) [AUJ93013.1]; CR540_00770 [AUJ89106.1]; CR540_12280 [AUJ91066.1]
GH23 (4): CR540_22945 [AUJ93743.1]; CR540_06545 [AUJ90097.1]; CR540_04505 [AUJ89748.1]; CR540_11230 [AUJ90894.1]
GH23+CBM50+CBM50 (1): CR540_21815 [AUJ92692.1]
GH24 (7): CR540_15630 [AUJ91638.1]; CR540_09505 [AUJ90619.1]; CR540_11790 [AUJ90983.1]; CR540_16545 [AUJ91785.1]; CR540_18770 [AUJ92180.1]; CR540_13625 [AUJ91290.1]; CR540_10675 [AUJ90802.1]
GH25 (1): CR540_09655 [AUJ90643.1]
GH31 (2): CR540_00305 [AUJ89020.1]; CR540_25900 [AUJ93396.1]
GH37 (2): CR540_01095 (TreF) [AUJ89159.1]; CR540_11250 (TreA) [AUJ90898.1]
GH38 (1): CR540_19185 [AUJ92252.1]
GH65 (1): CR540_12315 [AUJ91073.1]
GH73 (1): CR540_16965 (FlgJ) [AUJ91859.1]
GH77 (1): CR540_01770 [AUJ89281.1]
GH102 (1): CR540_05370 [AUJ89897.1]
GH103 (1): CR540_05950 [AUJ90003.1]
GH104 (1): CR540_07700 [AUJ90300.1]
GH186 (2): CR540_17125 (MdoG) [AUJ93700.1]; CR540_12720 (MdoD) [AUJ91142.1]
GHnc (4): CR540_26920 [AUJ93775.1]; CR540_27885 [AUJ93913.1]; CR540_00775 [AUJ89107.1]; CR540_16885 [AUJ91843.1]
GT2 (7): CR540_00500 [AUJ89057.1]; CR540_09855 [AUJ90679.1]; CR540_09875 [AUJ90683.1]; CR540_01010 (BcsA) [AUJ89144.1]; CR540_17120 [AUJ91890.1]; CR540_09995 [AUJ90706.1]; CR540_21085 [AUJ92583.1]
GT4 (7): CR540_10005 [AUJ90707.1]; CR540_00435 [AUJ89044.1]; CR540_09930 (WcaL) [AUJ90693.1]; CR540_10010 [AUJ90708.1]; CR540_28465 (fragment) [AUJ93979.1]; CR540_09865 (WcaC) [AUJ90681.1]; CR540_09900 (WcaI) [AUJ90688.1]
GT5 (1): CR540_01690 [AUJ89267.1]
GT8 (3): CR540_00450 [AUJ89047.1]; CR540_00445 [AUJ89046.1]; CR540_00460 [AUJ89049.1]
GT9 (3): CR540_00430 [AUJ89043.1]; CR540_00480 [AUJ89053.1]; CR540_00475 [AUJ89052.1]
GT19 (1): CR540_21965 [AUJ92714.1]
GT20 (1): CR540_15970 [AUJ91696.1]
GT25 (1): CR540_00465 [AUJ89050.1]
GT26 (1): CR540_26430 [AUJ93478.1]
GT28 (1): CR540_22425 (MurG) [AUJ92799.1]
GT30 (1): CR540_00425 [AUJ89042.1]
GT35 (2): CR540_01695 [AUJ89268.1]; CR540_01765 [AUJ89280.1]
GT44 (1): CR540_03780 [AUJ89621.1]
GT51 (4): CR540_01890 [AUJ89303.1]; CR540_06740 [AUJ90132.1]; CR540_02945 [AUJ89481.1]; CR540_22135 (MrcB) [AUJ92745.1]
GT56 (1): CR540_26440 [AUJ93480.1]
GT119 (2): CR540_19690 [AUJ92337.1]; CR540_22430 [AUJ92800.1]
GT120 (1): CR540_26435 [AUJ93479.1]
GT121 (1): CR540_00470 (fragment) [AUJ89051.1]
GTnc (3): CR540_16395 [AUJ91765.1]; CR540_10835 [AUJ90829.1]; CR540_18620 [AUJ92156.1]
CE8 (1): CR540_18970 [AUJ92216.1]
CE9 (2): CR540_19480 [AUJ92303.1]; CR540_03320 (NagA) [AUJ89549.1]
CE11 (1): CR540_22395 (LpxC) [AUJ92793.1]
CBM34+GH13 (1): CR540_20885 [AUJ92547.1]
CBM48+GH13 (2): CR540_01680 [AUJ89265.1]; CR540_01675 [AUJ89264.1]
CBM50 (4): CR540_06125 [AUJ90033.1]; CR540_15380 [AUJ91599.1]; CR540_05030 [AUJ89847.1]; CR540_05725 [AUJ89965.1]